A KEGG organism pathway
Organism: Sporothrix schenckii (Eukaryotes > Fungi > Ascomycetes > Sordariomycetes)
The steps and any description are KEGG's general ones. This genome's genes are matched to them by orthology.

[Reactions]
Dolichyl phosphate D-mannose + [Protein]-L-serine <=> Dolichyl phosphate + G13027 (R07620, EC 2.4.1.109). Catalysed by dolichyl-phosphate-mannose-protein mannosyltransferase: SPSK_05892, SPSK_08548, SPSK_08628.
GDP-D-mannose + G13027 <=> GDP + G10737 (R09300, EC 2.4.1.-). Catalysed by alpha 1,2-mannosyltransferase: SPSK_09069.
GDP-D-mannose + G10737 <=> GDP + G10842 (R09301, EC 2.4.1.-). Catalysed by alpha 1,2-mannosyltransferase: SPSK_09069.

The pathway described above: Other types of O-glycan biosynthesis - Sporothrix schenckii
KEGG pathway ssck00514
Class: Metabolism > Glycan biosynthesis and metabolism
